superpathway of guanosine nucleotides degradation (plants)

Organism: Amaranthus hypochondriacus
Source: AhypochondriacusCyc enzyme list, placed on PMN pathways by enzyme name (computationally predicted pathway/genome database)

Identifier: PWY-6595
Pathway class: Guanosine Nucleotide Degradation
Part of: purine nucleotides degradation I (plants)
Sub-pathways: guanosine nucleotides degradation II; guanosine nucleotides degradation I
Linked pathways: urate -> urate conversion to allantoin I
Evidence in the reference record: curator inference

Summary (from the reference record of this pathway):
In most plants, purine nucleotides are completely degraded to CO2 and ammonia via the ureides (S)-(+)-allantoin and allantoate. This degradation proceeds via the intermediates xanthine and urate. The initial step of GMP degradation is the conversion of GMP to guanosine, which can be degraded to xanthine in two ways (via guanine or xanthosine) depending on the order in which a deaminase and a nucleosidase act. Studies in tea leaves and cultured Catharanthus roseus cells showed that guanosine deaminase activity was much higher than that of guanine deaminase. It indicates the degradation pathway of GMP via xanthosine is likely to be the major route in this plant. However, the guanosine deaminase enzymatic activity has not been reported from other sources. Regardless of the exact steps leading to its formation, xanthine is converted to urate by xanthine dehydrogenase [PMID 14726515], and the latter is converted to (S)-(+)-allantoin as described in urate conversion to allantoin I. The plant pathway is very similar to that found in mammals. However, mammals do not have the enzyme guanosine deaminase (EC 3.5.4.15) [PMID 14725335] (see purine nucleotides degradation II (aerobic)).

Reactions in order:
[guanosine nucleotides degradation II]
1. GMP + H2O => guanosine + phosphate (EC 3.1.3.5; RXN-7609)
   no enzyme is linked to this step in the database
2. guanosine + H2O => D-ribofuranose + guanine (EC 3.2.2.1; RXN0-366)
   no enzyme is linked to this step in the database
3. H+ + H2O + guanine => xanthine + ammonium (EC 3.5.4.3; GUANINE-DEAMINASE-RXN)
   enzyme: guanine deaminase, encoded by AH010838, AH007770
4. xanthine + NAD+ + H2O <=> urate + NADH + H+ (EC 1.17.1.4; RXN0-901)
   enzyme: xanthine:NAD+ oxidoreductase, encoded by AH011010
[guanosine nucleotides degradation I]
5. H+ + H2O + guanosine => ammonium + xanthosine (EC 3.5.4.15; GUANOSINE-DEAMINASE-RXN)
   no enzyme is linked to this step in the database
   follows step 1
6. xanthosine + H2O => D-ribofuranose + xanthine (EC 3.2.2.1; RXN0-363)
   no enzyme is linked to this step in the database

Genes (3): AH010838, AH007770, AH011010
